Protein ubiquitination in Dinothrombium tinctorium

Class: Protein modification. Proteins placed by automatic annotation (unreviewed entries).

Other members. Genes: B4U79_06521 (A0A3S3NGZ2), B4U79_04318 (A0A3S3NPU0), B4U79_16318 (A0A3S3NSB7), B4U79_07184 (A0A3S3NXB8), B4U79_12345 (A0A3S3P492), B4U79_07691 (A0A3S3P5Z8), B4U79_01575 (A0A3S3P8F6), B4U79_09362 (A0A3S3PE54), B4U79_03871 (A0A3S3PFY9), B4U79_16681 (A0A3S3PII5), B4U79_00334 (A0A3S3PIU5), B4U79_05243 (A0A3S3PK51), B4U79_12616 (A0A3S3PKM2), B4U79_08847 (A0A3S3PMN0), B4U79_04520 (A0A3S3PYN5), B4U79_16802 (A0A3S3Q010), B4U79_05535 (A0A3S3Q6C7), B4U79_12344 (A0A3S3Q7H9), B4U79_01515 (A0A3S3Q7J7), B4U79_10611 (A0A3S3Q7N9), B4U79_02545 (A0A3S3Q9T0), B4U79_06558 (A0A3S3QAV8), B4U79_04247 (A0A3S3QLX2), B4U79_01931 (A0A3S3QWE6), B4U79_09357 (A0A3S3RHN9), B4U79_11410 (A0A3S3RPA3), B4U79_16363 (A0A3S3RUN5), B4U79_11800 (A0A3S3RW25), B4U79_09190 (A0A3S3S069), B4U79_00850 (A0A3S3S565), B4U79_07583 (A0A3S3S5N4), B4U79_11196 (A0A3S3S625), B4U79_13926 (A0A3S3S7P4), B4U79_18029 (A0A3S3S8L5), B4U79_03638 (A0A3S3SEK2), B4U79_06702 (A0A3S3SJ27), B4U79_00604 (A0A3S3SKB5), B4U79_02023 (A0A3S4Q6P1), B4U79_00438 (A0A3S4R144), B4U79_06748 (A0A3S4RJ34), B4U79_13285 (A0A3S4RKN2), B4U79_09548 (A0A443Q7K2), B4U79_07010 (A0A443Q7K6), B4U79_04137 (A0A443Q964), B4U79_08578 (A0A443QC49), B4U79_06982 (A0A443QCV8), B4U79_00132 (A0A443QDE8), B4U79_06716 (A0A443QDQ8), B4U79_16034 (A0A443QDS8), B4U79_04607 (A0A443QJE9), B4U79_08404 (A0A443QK15), B4U79_10936 (A0A443QV62), B4U79_11238 (A0A443QVZ4), B4U79_11607 (A0A443QW66), B4U79_00864 (A0A443R0V2), B4U79_13947 (A0A443R3T9), B4U79_12916 (A0A443R7W6), B4U79_02405 (A0A443R8M6), B4U79_04711 (A0A443R951), B4U79_08936 (A0A443RBQ8), B4U79_14294 (A0A443RDZ6), B4U79_01163 (A0A443REZ0), B4U79_03006 (A0A443REZ8), B4U79_14902 (A0A443RK39), B4U79_03598 (A0A443RKT3), B4U79_10823 (A0A443RPJ4), B4U79_13480 (A0A443RQ67)
